Fatty acid synthesis in Sediminispirochaeta smaragdinae DSM 11293
Subsystem of EMBL GEMs Sediminispirochaeta smaragdinae DSM 11293, a genome-scale metabolic model of Sediminispirochaeta smaragdinae DSM 11293. It holds 3 reactions and 2 genes.
The model file names no subsystems; reactions are grouped by the subsystem or pathway that their identifiers have in BiGG, VMH, KEGG or MetaCyc, so a group may be only a fragment of its pathway.

- Acetyl-CoA + 23 H+ + 8 Malonyl-CoA + 16 Nicotinamide adenine dinucleotide phosphate - reduced → 8 CO2 + 9 Coenzyme A + 7 H2O + 16 Nicotinamide adenine dinucleotide phosphate + Octadecanoate (n-C18:0) in the cytosol. B-ketoacyl synthetase (octadecanoate) (EC 2.3.1.41), encoded by WP_013254875.1 and WP_013254878.1.
- Acetyl-CoA + 22 H+ + 8 Malonyl-CoA + 15 Nicotinamide adenine dinucleotide phosphate - reduced → 8 CO2 + 9 Coenzyme A + 7 H2O + 15 Nicotinamide adenine dinucleotide phosphate + Octadecenoate (n-C18:1) in the cytosol. B-ketoacyl synthetase (n-C18:1), encoded by WP_013254875.1 and WP_013254878.1.
- Acetyl-CoA + 19 H+ + 7 Malonyl-CoA + 13 Nicotinamide adenine dinucleotide phosphate - reduced → 7 CO2 + 8 Coenzyme A + 6 H2O + Hexadecenoate (n-C16:1) + 13 Nicotinamide adenine dinucleotide phosphate in the cytosol. B-ketoacyl synthetase (n-C16:1), encoded by WP_013254875.1 and WP_013254878.1.

Genes: WP_013254875.1, WP_013254878.1